Glycerolipid metabolism in Saccharomyces cerevisiae S288C (part 3 of 3)
Subsystem of mitoYeastGEM (mitoYeast-GEM), a genome-scale metabolic model of Saccharomyces cerevisiae S288C. It holds 331 reactions and 30 genes.

205. 1-acyl-sn-glycerol-3-phosphate acyltransferase (1-18:1, 2-18:1), lipid particle, EC 2.3.1.51, 3.1.1.3
   oleoyl-CoA + 1-acyl-sn-glycerol 3-phosphate (18:1) => CoA + phosphatidate (1-18:1, 2-18:1)  (lipid particle)
   Genes: SLC1 [YDL052C] or TGL4 [YKR089C] or TGL5 [YOR081C]

206. dihydroxyacetone phosphate acyltransferase (16:0), lipid particle, EC 2.3.1.15, 2.3.1.42
   dihydroxyacetone phosphate + palmitoyl-CoA => CoA + acylglycerone phosphate (16:0)  (lipid particle)
   Genes: GPT2 [YKR067W]

207. dihydroxyacetone phosphate acyltransferase (16:1), lipid particle, EC 2.3.1.15, 2.3.1.42
   dihydroxyacetone phosphate + palmitoleoyl-CoA(4-) => CoA + acylglycerone phosphate (16:1)  (lipid particle)
   Genes: GPT2 [YKR067W]

208. dihydroxyacetone phosphate acyltransferase (18:0), lipid particle, EC 2.3.1.15, 2.3.1.42
   dihydroxyacetone phosphate + stearoyl-CoA => CoA + acylglycerone phosphate (18:0)  (lipid particle)
   Genes: GPT2 [YKR067W]

209. dihydroxyacetone phosphate acyltransferase (18:1), lipid particle, EC 2.3.1.15, 2.3.1.42
   dihydroxyacetone phosphate + oleoyl-CoA => CoA + acylglycerone phosphate (18:1)  (lipid particle)
   Genes: GPT2 [YKR067W]

210. DGPP phosphatase (1-16:0, 2-16:1), vacuolar membrane, EC 3.1.3.4, 3.1.3.81
   H2O + 1,2-diacylglycerol 3-diphosphate (1-16:0, 2-16:1) => phosphatidate (1-16:0, 2-16:1) + phosphate + H+  (vacuolar membrane)
   Genes: DPP1 [YDR284C]

211. PA phosphatase (1-16:0, 2-16:1), vacuolar membrane, EC 3.1.3.4, 3.1.3.81
   phosphatidate (1-16:0, 2-16:1) + H2O => phosphate + diglyceride (1-16:0, 2-16:1)  (vacuolar membrane)
   Genes: DPP1 [YDR284C]

212. DGPP phosphatase (1-16:1, 2-16:1), vacuolar membrane, EC 3.1.3.4, 3.1.3.81
   H2O + 1,2-diacylglycerol 3-diphosphate (1-16:1, 2-16:1) => phosphate + phosphatidate (1-16:1, 2-16:1) + H+  (vacuolar membrane)
   Genes: DPP1 [YDR284C]

213. PA phosphatase (1-16:1, 2-16:1), vacuolar membrane, EC 3.1.3.4, 3.1.3.81
   H2O + phosphatidate (1-16:1, 2-16:1) => phosphate + diglyceride (1-16:1, 2-16:1)  (vacuolar membrane)
   Genes: DPP1 [YDR284C]

214. DGPP phosphatase (1-18:0, 2-16:1), vacuolar membrane, EC 3.1.3.4, 3.1.3.81
   H2O + 1,2-diacylglycerol 3-diphosphate (1-18:0, 2-16:1) => phosphate + phosphatidate (1-18:0, 2-16:1) + H+  (vacuolar membrane)
   Genes: DPP1 [YDR284C]

215. PA phosphatase (1-18:0, 2-16:1), vacuolar membrane, EC 3.1.3.4, 3.1.3.81
   H2O + phosphatidate (1-18:0, 2-16:1) => phosphate + diglyceride (1-18:0, 2-16:1)  (vacuolar membrane)
   Genes: DPP1 [YDR284C]

216. DGPP phosphatase (1-18:1, 2-16:1), vacuolar membrane, EC 3.1.3.4, 3.1.3.81
   H2O + 1,2-diacylglycerol 3-diphosphate (1-18:1, 2-16:1) => phosphate + phosphatidate (1-18:1, 2-16:1) + H+  (vacuolar membrane)
   Genes: DPP1 [YDR284C]

217. PA phosphatase (1-18:1, 2-16:1), vacuolar membrane, EC 3.1.3.4, 3.1.3.81
   H2O + phosphatidate (1-18:1, 2-16:1) => phosphate + diglyceride (1-18:1, 2-16:1)  (vacuolar membrane)
   Genes: DPP1 [YDR284C]

218. DGPP phosphatase (1-16:0, 2-18:1), vacuolar membrane, EC 3.1.3.4, 3.1.3.81
   H2O + 1,2-diacylglycerol 3-diphosphate (1-16:0, 2-18:1) => phosphate + phosphatidate (1-16:0, 2-18:1) + H+  (vacuolar membrane)
   Genes: DPP1 [YDR284C]

219. PA phosphatase (1-16:0, 2-18:1), vacuolar membrane, EC 3.1.3.4, 3.1.3.81
   H2O + phosphatidate (1-16:0, 2-18:1) => phosphate + diglyceride (1-16:0, 2-18:1)  (vacuolar membrane)
   Genes: DPP1 [YDR284C]

220. DGPP phosphatase (1-16:1, 2-18:1), vacuolar membrane, EC 3.1.3.4, 3.1.3.81
   H2O + 1,2-diacylglycerol 3-diphosphate (1-16:1, 2-18:1) => phosphate + phosphatidate (1-16:1, 2-18:1) + H+  (vacuolar membrane)
   Genes: DPP1 [YDR284C]

221. PA phosphatase (1-16:1, 2-18:1), vacuolar membrane, EC 3.1.3.4, 3.1.3.81
   H2O + phosphatidate (1-16:1, 2-18:1) => phosphate + diglyceride (1-16:1, 2-18:1)  (vacuolar membrane)
   Genes: DPP1 [YDR284C]

222. DGPP phosphatase (1-18:0, 2-18:1), vacuolar membrane, EC 3.1.3.4, 3.1.3.81
   H2O + 1,2-diacylglycerol 3-diphosphate (1-18:0, 2-18:1) => phosphate + phosphatidate (1-18:0, 2-18:1) + H+  (vacuolar membrane)
   Genes: DPP1 [YDR284C]

223. PA phosphatase (1-18:0, 2-18:1), vacuolar membrane, EC 3.1.3.4, 3.1.3.81
   H2O + phosphatidate (1-18:0, 2-18:1) => phosphate + diglyceride (1-18:0, 2-18:1)  (vacuolar membrane)
   Genes: DPP1 [YDR284C]

224. DGPP phosphatase (1-18:1, 2-18:1), vacuolar membrane, EC 3.1.3.4, 3.1.3.81
   H2O + 1,2-diacylglycerol 3-diphosphate (1-18:1, 2-18:1) => phosphate + phosphatidate (1-18:1, 2-18:1) + H+  (vacuolar membrane)
   Genes: DPP1 [YDR284C]

225. PA phosphatase (1-18:1, 2-18:1), vacuolar membrane, EC 3.1.3.4, 3.1.3.81
   H2O + phosphatidate (1-18:1, 2-18:1) => phosphate + diglyceride (1-18:1, 2-18:1)  (vacuolar membrane)
   Genes: DPP1 [YDR284C]

226. lysoPA phosphatase (16:0), vacuolar membrane, EC 3.1.3.4, 3.1.3.81
   H2O + 1-acyl-sn-glycerol 3-phosphate (16:0) => phosphate + 1-monoglyceride (16:0)  (vacuolar membrane)
   Genes: DPP1 [YDR284C]

227. lysoPA phosphatase (16:1), vacuolar membrane, EC 3.1.3.4, 3.1.3.81
   H2O + 1-acyl-sn-glycerol 3-phosphate (16:1) => phosphate + 1-monoglyceride (16:1)  (vacuolar membrane)
   Genes: DPP1 [YDR284C]

228. lysoPA phosphatase (18:0), vacuolar membrane, EC 3.1.3.4, 3.1.3.81
   H2O + 1-acyl-sn-glycerol 3-phosphate (18:0) => phosphate + 1-monoglyceride (18:0)  (vacuolar membrane)
   Genes: DPP1 [YDR284C]

229. lysoPA phosphatase (18:1), vacuolar membrane, EC 3.1.3.4, 3.1.3.81
   H2O + 1-acyl-sn-glycerol 3-phosphate (18:1) => phosphate + 1-monoglyceride (18:1)  (vacuolar membrane)
   Genes: DPP1 [YDR284C]

230. DAG lipase (1-16:0, 2-18:1), mitochondrion, EC 3.1.1.3
   H2O + diglyceride (1-16:0, 2-18:1) => H+ + 1-monoglyceride (16:0) + oleate  (mitochondrion)
   Genes: TGL2 [YDR058C]

231. DAG lipase (1-16:1, 2-18:1), mitochondrion, EC 3.1.1.3
   H2O + diglyceride (1-16:1, 2-18:1) => H+ + oleate + 1-monoglyceride (16:1)  (mitochondrion)
   Genes: TGL2 [YDR058C]

232. DAG lipase (1-18:0, 2-18:1), mitochondrion, EC 3.1.1.3
   H2O + diglyceride (1-18:0, 2-18:1) => H+ + oleate + 1-monoglyceride (18:0)  (mitochondrion)
   Genes: TGL2 [YDR058C]

233. DAG lipase (1-18:1, 2-18:1), mitochondrion, EC 3.1.1.3
   H2O + diglyceride (1-18:1, 2-18:1) => H+ + oleate + 1-monoglyceride (18:1)  (mitochondrion)
   Genes: TGL2 [YDR058C]

234. PC phospholipase A2 (1-16:0, 2-16:1), lipid particle, EC 3.1.1.3
   H2O + phosphatidylcholine (1-16:0, 2-16:1) => H+ + palmitoleate + 1-acylglycerophosphocholine (16:0)  (lipid particle)
   Genes: TGL4 [YKR089C]

235. PC phospholipase A2 (1-16:1, 2-16:1), lipid particle, EC 3.1.1.3
   H2O + phosphatidylcholine (1-16:1, 2-16:1) => H+ + palmitoleate + 1-acylglycerophosphocholine (16:1)  (lipid particle)
   Genes: TGL4 [YKR089C]

236. PC phospholipase A2 (1-18:0, 2-16:1), lipid particle, EC 3.1.1.3
   H2O + phosphatidylcholine (1-18:0, 2-16:1) => H+ + palmitoleate + 1-acylglycerophosphocholine (18:0)  (lipid particle)
   Genes: TGL4 [YKR089C]

237. PC phospholipase A2 (1-18:1, 2-16:1), lipid particle, EC 3.1.1.3
   H2O + phosphatidylcholine (1-18:1, 2-16:1) => H+ + palmitoleate + 1-acylglycerophosphocholine (18:1)  (lipid particle)
   Genes: TGL4 [YKR089C]

238. PC phospholipase A2 (1-16:0, 2-18:1), lipid particle, EC 3.1.1.3
   H2O + phosphatidylcholine (1-16:0, 2-18:1) => H+ + oleate + 1-acylglycerophosphocholine (16:0)  (lipid particle)
   Genes: TGL4 [YKR089C]

239. PC phospholipase A2 (1-16:1, 2-18:1), lipid particle, EC 3.1.1.3
   H2O + phosphatidylcholine (1-16:1, 2-18:1) => H+ + oleate + 1-acylglycerophosphocholine (16:1)  (lipid particle)
   Genes: TGL4 [YKR089C]

240. PC phospholipase A2 (1-18:0, 2-18:1), lipid particle, EC 3.1.1.3
   H2O + phosphatidylcholine (1-18:0, 2-18:1) => H+ + oleate + 1-acylglycerophosphocholine (18:0)  (lipid particle)
   Genes: TGL4 [YKR089C]

241. PC phospholipase A2 (1-18:1, 2-18:1), lipid particle, EC 3.1.1.3
   H2O + phosphatidylcholine (1-18:1, 2-18:1) => H+ + oleate + 1-acylglycerophosphocholine (18:1)  (lipid particle)
   Genes: TGL4 [YKR089C]

242. PE phospholipase A2 (1-16:0, 2-16:1), lipid particle, EC 3.1.1.3
   H2O + phosphatidylethanolamine (1-16:0, 2-16:1) => H+ + palmitoleate + 1-acylglycerophosphoethanolamine (16:0)  (lipid particle)
   Genes: TGL4 [YKR089C]

243. lysoPE (1-16:0) oleoyl-CoA acyltransferase, lipid particle, EC 3.1.1.3
   oleoyl-CoA + 1-acylglycerophosphoethanolamine (16:0) => CoA + phosphatidylethanolamine (1-16:0, 2-18:1)  (lipid particle)
   Genes: TGL3 [YMR313C]

244. PE phospholipase A2 (1-16:0, 2-18:1), lipid particle, EC 3.1.1.3
   H2O + phosphatidylethanolamine (1-16:0, 2-18:1) => H+ + oleate + 1-acylglycerophosphoethanolamine (16:0)  (lipid particle)
   Genes: TGL4 [YKR089C]

245. PE phospholipase A2 (1-16:1, 2-16:1), lipid particle, EC 3.1.1.3
   H2O + phosphatidylethanolamine (1-16:1, 2-16:1) => H+ + palmitoleate + 1-acylglycerophosphoethanolamine (16:1)  (lipid particle)
   Genes: TGL4 [YKR089C]

246. lysoPE (1-16:1) oleoyl-CoA acyltransferase, lipid particle, EC 3.1.1.3
   oleoyl-CoA + 1-acylglycerophosphoethanolamine (16:1) => CoA + phosphatidylethanolamine (1-16:1, 2-18:1)  (lipid particle)
   Genes: TGL3 [YMR313C]

247. PE phospholipase A2 (1-16:1, 2-18:1), lipid particle, EC 3.1.1.3
   H2O + phosphatidylethanolamine (1-16:1, 2-18:1) => H+ + oleate + 1-acylglycerophosphoethanolamine (16:1)  (lipid particle)
   Genes: TGL4 [YKR089C]

248. PE phospholipase A2 (1-18:0, 2-16:1), lipid particle, EC 3.1.1.3
   H2O + phosphatidylethanolamine (1-18:0, 2-16:1) => H+ + palmitoleate + 1-acylglycerophosphoethanolamine (18:0)  (lipid particle)
   Genes: TGL4 [YKR089C]

249. lysoPE (1-18:0) oleoyl-CoA acyltransferase, lipid particle, EC 3.1.1.3
   oleoyl-CoA + 1-acylglycerophosphoethanolamine (18:0) => CoA + phosphatidylethanolamine (1-18:0, 2-18:1)  (lipid particle)
   Genes: TGL3 [YMR313C]

250. PE phospholipase A2 (1-18:0, 2-18:1), lipid particle, EC 3.1.1.3
   H2O + phosphatidylethanolamine (1-18:0, 2-18:1) => H+ + oleate + 1-acylglycerophosphoethanolamine (18:0)  (lipid particle)
   Genes: TGL4 [YKR089C]

251. PE phospholipase A2 (1-18:1, 2-16:1), lipid particle, EC 3.1.1.3
   H2O + phosphatidylethanolamine (1-18:1, 2-16:1) => H+ + palmitoleate + 1-acylglycerophosphoethanolamine (18:1)  (lipid particle)
   Genes: TGL4 [YKR089C]

252. lysoPE (1-18:1) oleoyl-CoA acyltransferase, lipid particle, EC 3.1.1.3
   oleoyl-CoA + 1-acylglycerophosphoethanolamine (18:1) => CoA + phosphatidylethanolamine (1-18:1, 2-18:1)  (lipid particle)
   Genes: TGL3 [YMR313C]

253. PE phospholipase A2 (1-18:1, 2-18:1), lipid particle, EC 3.1.1.3
   H2O + phosphatidylethanolamine (1-18:1, 2-18:1) => H+ + oleate + 1-acylglycerophosphoethanolamine (18:1)  (lipid particle)
   Genes: TGL4 [YKR089C]

254. glycerol kinase, EC 2.7.1.30
   ATP + glycerol => ADP + glycerol 3-phosphate + H+  (cytoplasm)
   Genes: GUT1 [YHL032C]
   KEGG R00847; MetaNetX MNXR100348

255. glycerol-3-phosphatase, EC 3.1.3.21
   glycerol 3-phosphate + H2O => glycerol + phosphate  (cytoplasm)
   Genes: GPP2 [YER062C] or GPP1 [YIL053W]
   KEGG R00841; MetaNetX MNXR99894

256. diacylglycerol acyltransferase (1-16:0, 2-16:1, 3-16:0), lipid particle, EC 2.3.1.20, 2.3.1.22
   palmitoyl-CoA + diglyceride (1-16:0, 2-16:1) => CoA + triglyceride (1-16:0, 2-16:1, 3-16:0)  (lipid particle)
   Genes: DGA1 [YOR245C]

257. TAG lipase (1-16:0, 2-16:1, 3-16:0), lipid particle, EC 3.1.1.-, 3.1.1.3
   triglyceride (1-16:0, 2-16:1, 3-16:0) + H2O => H+ + palmitate + diglyceride (1-16:0, 2-16:1)  (lipid particle)
   Genes: LDH1 [YBR204C] or TGL4 [YKR089C] or TGL3 [YMR313C] or TGL5 [YOR081C] or ATG15 [YCR068W]

258. diacylglycerol acyltransferase (1-16:0, 2-16:1, 3-16:1), lipid particle, EC 2.3.1.20, 2.3.1.22
   palmitoleoyl-CoA(4-) + diglyceride (1-16:0, 2-16:1) => CoA + triglyceride (1-16:0, 2-16:1, 3-16:1)  (lipid particle)
   Genes: DGA1 [YOR245C]

259. TAG lipase (1-16:0, 2-16:1, 3-16:1), lipid particle, EC 3.1.1.-, 3.1.1.3
   triglyceride (1-16:0, 2-16:1, 3-16:1) + H2O => H+ + palmitoleate + diglyceride (1-16:0, 2-16:1)  (lipid particle)
   Genes: LDH1 [YBR204C] or TGL4 [YKR089C] or TGL3 [YMR313C] or TGL5 [YOR081C]

260. diacylglycerol acyltransferase (1-16:0, 2-16:1, 3-18:0), lipid particle, EC 2.3.1.20, 2.3.1.22
   stearoyl-CoA + diglyceride (1-16:0, 2-16:1) => CoA + triglyceride (1-16:0, 2-16:1, 3-18:0)  (lipid particle)
   Genes: DGA1 [YOR245C]

261. TAG lipase (1-16:0, 2-16:1, 3-18:0), lipid particle, EC 3.1.1.-, 3.1.1.3
   triglyceride (1-16:0, 2-16:1, 3-18:0) + H2O => H+ + stearate + diglyceride (1-16:0, 2-16:1)  (lipid particle)
   Genes: LDH1 [YBR204C] or TGL4 [YKR089C] or TGL3 [YMR313C] or TGL5 [YOR081C]

262. diacylglycerol acyltransferase (1-16:0, 2-16:1, 3-18:1), lipid particle, EC 2.3.1.20, 2.3.1.22
   oleoyl-CoA + diglyceride (1-16:0, 2-16:1) => CoA + triglyceride (1-16:0, 2-16:1, 3-18:1)  (lipid particle)
   Genes: DGA1 [YOR245C]

263. TAG lipase (1-16:0, 2-16:1, 3-18:1), lipid particle, EC 3.1.1.-, 3.1.1.3
   triglyceride (1-16:0, 2-16:1, 3-18:1) + H2O => H+ + oleate + diglyceride (1-16:0, 2-16:1)  (lipid particle)
   Genes: LDH1 [YBR204C] or TGL4 [YKR089C] or TGL3 [YMR313C] or TGL5 [YOR081C]

264. DAG lipase (1-16:0, 2-16:1), lipid particle, EC 3.1.1.3
   diglyceride (1-16:0, 2-16:1) + H2O => H+ + palmitoleate + 1-monoglyceride (16:0)  (lipid particle)
   Genes: TGL3 [YMR313C]

265. MAG lipase (1-16:0), lipid particle, EC 3.1.1.23
   H2O + 1-monoglyceride (16:0) => H+ + palmitate + glycerol  (lipid particle)
   Genes: YJU3 [YKL094W]

266. diacylglycerol acyltransferase (1-16:0, 2-18:1, 3-16:0), lipid particle, EC 2.3.1.20, 2.3.1.22
   palmitoyl-CoA + diglyceride (1-16:0, 2-18:1) => CoA + triglyceride (1-16:0, 2-18:1, 3-16:0)  (lipid particle)
   Genes: DGA1 [YOR245C]

267. TAG lipase (1-16:0, 2-18:1, 3-16:0), lipid particle, EC 3.1.1.-, 3.1.1.3
   triglyceride (1-16:0, 2-18:1, 3-16:0) + H2O => H+ + palmitate + diglyceride (1-16:0, 2-18:1)  (lipid particle)
   Genes: LDH1 [YBR204C] or TGL4 [YKR089C] or TGL3 [YMR313C] or TGL5 [YOR081C]

268. diacylglycerol acyltransferase (1-16:0, 2-18:1, 3-16:1), lipid particle, EC 2.3.1.20, 2.3.1.22
   palmitoleoyl-CoA(4-) + diglyceride (1-16:0, 2-18:1) => CoA + triglyceride (1-16:0, 2-18:1, 3-16:1)  (lipid particle)
   Genes: DGA1 [YOR245C]

269. TAG lipase (1-16:0, 2-18:1, 3-16:1), lipid particle, EC 3.1.1.-, 3.1.1.3
   triglyceride (1-16:0, 2-18:1, 3-16:1) + H2O => H+ + palmitoleate + diglyceride (1-16:0, 2-18:1)  (lipid particle)
   Genes: LDH1 [YBR204C] or TGL4 [YKR089C] or TGL3 [YMR313C] or TGL5 [YOR081C]

270. diacylglycerol acyltransferase (1-16:0, 2-18:1, 3-18:0), lipid particle, EC 2.3.1.20, 2.3.1.22
   stearoyl-CoA + diglyceride (1-16:0, 2-18:1) => CoA + triglyceride (1-16:0, 2-18:1, 3-18:0)  (lipid particle)
   Genes: DGA1 [YOR245C]

271. TAG lipase (1-16:0, 2-18:1, 3-18:0), lipid particle, EC 3.1.1.-, 3.1.1.3
   triglyceride (1-16:0, 2-18:1, 3-18:0) + H2O => H+ + stearate + diglyceride (1-16:0, 2-18:1)  (lipid particle)
   Genes: LDH1 [YBR204C] or TGL4 [YKR089C] or TGL3 [YMR313C] or TGL5 [YOR081C]

272. diacylglycerol acyltransferase (1-16:0, 2-18:1, 3-18:1), lipid particle, EC 2.3.1.20, 2.3.1.22
   oleoyl-CoA + diglyceride (1-16:0, 2-18:1) => CoA + triglyceride (1-16:0, 2-18:1, 3-18:1)  (lipid particle)
   Genes: DGA1 [YOR245C]

273. TAG lipase (1-16:0, 2-18:1, 3-18:1), lipid particle, EC 3.1.1.-, 3.1.1.3
   triglyceride (1-16:0, 2-18:1, 3-18:1) + H2O => H+ + oleate + diglyceride (1-16:0, 2-18:1)  (lipid particle)
   Genes: LDH1 [YBR204C] or TGL4 [YKR089C] or TGL3 [YMR313C] or TGL5 [YOR081C]

274. DAG lipase (1-16:0, 2-18:1), lipid particle, EC 3.1.1.3
   diglyceride (1-16:0, 2-18:1) + H2O => H+ + oleate + 1-monoglyceride (16:0)  (lipid particle)
   Genes: TGL3 [YMR313C]

275. diacylglycerol acyltransferase (1-16:1, 2-16:1, 3-16:0), lipid particle, EC 2.3.1.20, 2.3.1.22
   palmitoyl-CoA + diglyceride (1-16:1, 2-16:1) => CoA + triglyceride (1-16:1, 2-16:1, 3-16:0)  (lipid particle)
   Genes: DGA1 [YOR245C]

276. TAG lipase (1-16:1, 2-16:1, 3-16:0), lipid particle, EC 3.1.1.-, 3.1.1.3
   triglyceride (1-16:1, 2-16:1, 3-16:0) + H2O => H+ + palmitate + diglyceride (1-16:1, 2-16:1)  (lipid particle)
   Genes: LDH1 [YBR204C] or TGL4 [YKR089C] or TGL3 [YMR313C] or TGL5 [YOR081C]

277. diacylglycerol acyltransferase (1-16:1, 2-16:1, 3-16:1), lipid particle, EC 2.3.1.20, 2.3.1.22
   palmitoleoyl-CoA(4-) + diglyceride (1-16:1, 2-16:1) => CoA + triglyceride (1-16:1, 2-16:1, 3-16:1)  (lipid particle)
   Genes: DGA1 [YOR245C]

278. TAG lipase (1-16:1, 2-16:1, 3-16:1), lipid particle, EC 3.1.1.-, 3.1.1.3
   triglyceride (1-16:1, 2-16:1, 3-16:1) + H2O => H+ + palmitoleate + diglyceride (1-16:1, 2-16:1)  (lipid particle)
   Genes: LDH1 [YBR204C] or TGL4 [YKR089C] or TGL3 [YMR313C] or TGL5 [YOR081C]

279. diacylglycerol acyltransferase (1-16:1, 2-16:1, 3-18:0), lipid particle, EC 2.3.1.20, 2.3.1.22
   stearoyl-CoA + diglyceride (1-16:1, 2-16:1) => CoA + triglyceride (1-16:1, 2-16:1, 3-18:0)  (lipid particle)
   Genes: DGA1 [YOR245C]

280. TAG lipase (1-16:1, 2-16:1, 3-18:0), lipid particle, EC 3.1.1.-, 3.1.1.3
   triglyceride (1-16:1, 2-16:1, 3-18:0) + H2O => H+ + stearate + diglyceride (1-16:1, 2-16:1)  (lipid particle)
   Genes: LDH1 [YBR204C] or TGL4 [YKR089C] or TGL3 [YMR313C] or TGL5 [YOR081C]

281. diacylglycerol acyltransferase (1-16:1, 2-16:1, 3-18:1), lipid particle, EC 2.3.1.20, 2.3.1.22
   oleoyl-CoA + diglyceride (1-16:1, 2-16:1) => CoA + triglyceride (1-16:1, 2-16:1, 3-18:1)  (lipid particle)
   Genes: DGA1 [YOR245C]

282. TAG lipase (1-16:1, 2-16:1, 3-18:1), lipid particle, EC 3.1.1.-, 3.1.1.3
   triglyceride (1-16:1, 2-16:1, 3-18:1) + H2O => H+ + oleate + diglyceride (1-16:1, 2-16:1)  (lipid particle)
   Genes: LDH1 [YBR204C] or TGL4 [YKR089C] or TGL3 [YMR313C] or TGL5 [YOR081C]

283. DAG lipase (1-16:1, 2-16:1), lipid particle, EC 3.1.1.3
   diglyceride (1-16:1, 2-16:1) + H2O => H+ + palmitoleate + 1-monoglyceride (16:1)  (lipid particle)
   Genes: ATG15 [YCR068W] or TGL3 [YMR313C]

284. MAG lipase (1-16:1), lipid particle, EC 3.1.1.23
   H2O + 1-monoglyceride (16:1) => H+ + palmitoleate + glycerol  (lipid particle)
   Genes: YJU3 [YKL094W]

285. diacylglycerol acyltransferase (1-16:1, 2-18:1, 3-16:0), lipid particle, EC 2.3.1.20, 2.3.1.22
   palmitoyl-CoA + diglyceride (1-16:1, 2-18:1) => CoA + triglyceride (1-16:1, 2-18:1, 3-16:0)  (lipid particle)
   Genes: DGA1 [YOR245C]

286. TAG lipase (1-16:1, 2-18:1, 3-16:0), lipid particle, EC 3.1.1.-, 3.1.1.3
   triglyceride (1-16:1, 2-18:1, 3-16:0) + H2O => H+ + palmitate + diglyceride (1-16:1, 2-18:1)  (lipid particle)
   Genes: LDH1 [YBR204C] or TGL4 [YKR089C] or TGL3 [YMR313C] or TGL5 [YOR081C]

287. diacylglycerol acyltransferase (1-16:1, 2-18:1, 3-16:1), lipid particle, EC 2.3.1.20, 2.3.1.22
   palmitoleoyl-CoA(4-) + diglyceride (1-16:1, 2-18:1) => CoA + triglyceride (1-16:1, 2-18:1, 3-16:1)  (lipid particle)
   Genes: DGA1 [YOR245C]

288. TAG lipase (1-16:1, 2-18:1, 3-16:1), lipid particle, EC 3.1.1.-, 3.1.1.3
   triglyceride (1-16:1, 2-18:1, 3-16:1) + H2O => H+ + palmitoleate + diglyceride (1-16:1, 2-18:1)  (lipid particle)
   Genes: LDH1 [YBR204C] or TGL4 [YKR089C] or TGL3 [YMR313C] or TGL5 [YOR081C]

289. diacylglycerol acyltransferase (1-16:1, 2-18:1, 3-18:0), lipid particle, EC 2.3.1.20, 2.3.1.22
   stearoyl-CoA + diglyceride (1-16:1, 2-18:1) => CoA + triglyceride (1-16:1, 2-18:1, 3-18:0)  (lipid particle)
   Genes: DGA1 [YOR245C]

290. TAG lipase (1-16:1, 2-18:1, 3-18:0), lipid particle, EC 3.1.1.-, 3.1.1.3
   triglyceride (1-16:1, 2-18:1, 3-18:0) + H2O => H+ + stearate + diglyceride (1-16:1, 2-18:1)  (lipid particle)
   Genes: LDH1 [YBR204C] or TGL4 [YKR089C] or TGL3 [YMR313C] or TGL5 [YOR081C]

291. diacylglycerol acyltransferase (1-16:1, 2-18:1, 3-18:1), lipid particle, EC 2.3.1.20, 2.3.1.22
   oleoyl-CoA + diglyceride (1-16:1, 2-18:1) => CoA + triglyceride (1-16:1, 2-18:1, 3-18:1)  (lipid particle)
   Genes: DGA1 [YOR245C]

292. TAG lipase (1-16:1, 2-18:1, 3-18:1), lipid particle, EC 3.1.1.-, 3.1.1.3
   triglyceride (1-16:1, 2-18:1, 3-18:1) + H2O => H+ + oleate + diglyceride (1-16:1, 2-18:1)  (lipid particle)
   Genes: LDH1 [YBR204C] or TGL4 [YKR089C] or TGL3 [YMR313C] or TGL5 [YOR081C]

293. DAG lipase (1-16:1, 2-18:1), lipid particle, EC 3.1.1.3
   diglyceride (1-16:1, 2-18:1) + H2O => H+ + oleate + 1-monoglyceride (16:1)  (lipid particle)
   Genes: TGL3 [YMR313C]

294. diacylglycerol acyltransferase (1-18:0, 2-16:1, 3-16:0), lipid particle, EC 2.3.1.20, 2.3.1.22
   palmitoyl-CoA + diglyceride (1-18:0, 2-16:1) => CoA + triglyceride (1-18:0, 2-16:1, 3-16:0)  (lipid particle)
   Genes: DGA1 [YOR245C]

295. TAG lipase (1-18:0, 2-16:1, 3-16:0), lipid particle, EC 3.1.1.-, 3.1.1.3
   triglyceride (1-18:0, 2-16:1, 3-16:0) + H2O => H+ + palmitate + diglyceride (1-18:0, 2-16:1)  (lipid particle)
   Genes: LDH1 [YBR204C] or TGL4 [YKR089C] or TGL3 [YMR313C] or TGL5 [YOR081C]

296. diacylglycerol acyltransferase (1-18:0, 2-16:1, 3-16:1), lipid particle, EC 2.3.1.20, 2.3.1.22
   palmitoleoyl-CoA(4-) + diglyceride (1-18:0, 2-16:1) => CoA + triglyceride (1-18:0, 2-16:1, 3-16:1)  (lipid particle)
   Genes: DGA1 [YOR245C]

297. TAG lipase (1-18:0, 2-16:1, 3-16:1), lipid particle, EC 3.1.1.-, 3.1.1.3
   triglyceride (1-18:0, 2-16:1, 3-16:1) + H2O => H+ + palmitoleate + diglyceride (1-18:0, 2-16:1)  (lipid particle)
   Genes: LDH1 [YBR204C] or TGL4 [YKR089C] or TGL3 [YMR313C] or TGL5 [YOR081C]

298. diacylglycerol acyltransferase (1-18:0, 2-16:1, 3-18:0), lipid particle, EC 2.3.1.20, 2.3.1.22
   stearoyl-CoA + diglyceride (1-18:0, 2-16:1) => CoA + triglyceride (1-18:0, 2-16:1, 3-18:0)  (lipid particle)
   Genes: DGA1 [YOR245C]

299. TAG lipase (1-18:0, 2-16:1, 3-18:0), lipid particle, EC 3.1.1.-, 3.1.1.3
   triglyceride (1-18:0, 2-16:1, 3-18:0) + H2O => H+ + stearate + diglyceride (1-18:0, 2-16:1)  (lipid particle)
   Genes: LDH1 [YBR204C] or TGL4 [YKR089C] or TGL3 [YMR313C] or TGL5 [YOR081C]

300. diacylglycerol acyltransferase (1-18:0, 2-16:1, 3-18:1), lipid particle, EC 2.3.1.20, 2.3.1.22
   oleoyl-CoA + diglyceride (1-18:0, 2-16:1) => CoA + triglyceride (1-18:0, 2-16:1, 3-18:1)  (lipid particle)
   Genes: DGA1 [YOR245C]

301. TAG lipase (1-18:0, 2-16:1, 3-18:1), lipid particle, EC 3.1.1.-, 3.1.1.3
   triglyceride (1-18:0, 2-16:1, 3-18:1) + H2O => H+ + oleate + diglyceride (1-18:0, 2-16:1)  (lipid particle)
   Genes: LDH1 [YBR204C] or TGL4 [YKR089C] or TGL3 [YMR313C] or TGL5 [YOR081C]

302. DAG lipase (1-18:0, 2-16:1), lipid particle, EC 3.1.1.3
   diglyceride (1-18:0, 2-16:1) + H2O => H+ + palmitoleate + 1-monoglyceride (18:0)  (lipid particle)
   Genes: TGL3 [YMR313C]

303. MAG lipase (1-18:0), lipid particle, EC 3.1.1.23
   H2O + 1-monoglyceride (18:0) => H+ + stearate + glycerol  (lipid particle)
   Genes: YJU3 [YKL094W]

304. diacylglycerol acyltransferase (1-18:0, 2-18:1, 3-16:0), lipid particle, EC 2.3.1.20, 2.3.1.22
   palmitoyl-CoA + diglyceride (1-18:0, 2-18:1) => CoA + triglyceride (1-18:0, 2-18:1, 3-16:0)  (lipid particle)
   Genes: DGA1 [YOR245C]

305. TAG lipase (1-18:0, 2-18:1, 3-16:0), lipid particle, EC 3.1.1.-, 3.1.1.3
   triglyceride (1-18:0, 2-18:1, 3-16:0) + H2O => H+ + palmitate + diglyceride (1-18:0, 2-18:1)  (lipid particle)
   Genes: LDH1 [YBR204C] or TGL4 [YKR089C] or TGL3 [YMR313C] or TGL5 [YOR081C]

306. diacylglycerol acyltransferase (1-18:0, 2-18:1, 3-16:1), lipid particle, EC 2.3.1.20, 2.3.1.22
   palmitoleoyl-CoA(4-) + diglyceride (1-18:0, 2-18:1) => CoA + triglyceride (1-18:0, 2-18:1, 3-16:1)  (lipid particle)
   Genes: DGA1 [YOR245C]

307. TAG lipase (1-18:0, 2-18:1, 3-16:1), lipid particle, EC 3.1.1.-, 3.1.1.3
   triglyceride (1-18:0, 2-18:1, 3-16:1) + H2O => H+ + palmitoleate + diglyceride (1-18:0, 2-18:1)  (lipid particle)
   Genes: LDH1 [YBR204C] or TGL4 [YKR089C] or TGL3 [YMR313C] or TGL5 [YOR081C]

308. diacylglycerol acyltransferase (1-18:0, 2-18:1, 3-18:0), lipid particle, EC 2.3.1.20, 2.3.1.22
   stearoyl-CoA + diglyceride (1-18:0, 2-18:1) => CoA + triglyceride (1-18:0, 2-18:1, 3-18:0)  (lipid particle)
   Genes: DGA1 [YOR245C]

309. TAG lipase (1-18:0, 2-18:1, 3-18:0), lipid particle, EC 3.1.1.-, 3.1.1.3
   triglyceride (1-18:0, 2-18:1, 3-18:0) + H2O => H+ + stearate + diglyceride (1-18:0, 2-18:1)  (lipid particle)
   Genes: LDH1 [YBR204C] or TGL4 [YKR089C] or TGL3 [YMR313C] or TGL5 [YOR081C]

310. diacylglycerol acyltransferase (1-18:0, 2-18:1, 3-18:1), lipid particle, EC 2.3.1.20, 2.3.1.22
   oleoyl-CoA + diglyceride (1-18:0, 2-18:1) => CoA + triglyceride (1-18:0, 2-18:1, 3-18:1)  (lipid particle)
   Genes: DGA1 [YOR245C]

311. TAG lipase (1-18:0, 2-18:1, 3-18:1), lipid particle, EC 3.1.1.-, 3.1.1.3
   triglyceride (1-18:0, 2-18:1, 3-18:1) + H2O => H+ + oleate + diglyceride (1-18:0, 2-18:1)  (lipid particle)
   Genes: LDH1 [YBR204C] or TGL4 [YKR089C] or TGL3 [YMR313C] or TGL5 [YOR081C]

312. DAG lipase (1-18:0, 2-18:1), lipid particle, EC 3.1.1.3
   diglyceride (1-18:0, 2-18:1) + H2O => H+ + oleate + 1-monoglyceride (18:0)  (lipid particle)
   Genes: TGL3 [YMR313C]

313. diacylglycerol acyltransferase (1-18:1, 2-16:1, 3-16:0), lipid particle, EC 2.3.1.20, 2.3.1.22
   palmitoyl-CoA + diglyceride (1-18:1, 2-16:1) => CoA + triglyceride (1-18:1, 2-16:1, 3-16:0)  (lipid particle)
   Genes: DGA1 [YOR245C]

314. TAG lipase (1-18:1, 2-16:1, 3-16:0), lipid particle, EC 3.1.1.-, 3.1.1.3
   triglyceride (1-18:1, 2-16:1, 3-16:0) + H2O => H+ + palmitate + diglyceride (1-18:1, 2-16:1)  (lipid particle)
   Genes: LDH1 [YBR204C] or TGL4 [YKR089C] or TGL3 [YMR313C] or TGL5 [YOR081C]

315. diacylglycerol acyltransferase (1-18:1, 2-16:1, 3-16:1), lipid particle, EC 2.3.1.20, 2.3.1.22
   palmitoleoyl-CoA(4-) + diglyceride (1-18:1, 2-16:1) => CoA + triglyceride (1-18:1, 2-16:1, 3-16:1)  (lipid particle)
   Genes: DGA1 [YOR245C]

316. TAG lipase (1-18:1, 2-16:1, 3-16:1), lipid particle, EC 3.1.1.-, 3.1.1.3
   triglyceride (1-18:1, 2-16:1, 3-16:1) + H2O => H+ + palmitoleate + diglyceride (1-18:1, 2-16:1)  (lipid particle)
   Genes: LDH1 [YBR204C] or TGL4 [YKR089C] or TGL3 [YMR313C] or TGL5 [YOR081C]

317. diacylglycerol acyltransferase (1-18:1, 2-16:1, 3-18:0), lipid particle, EC 2.3.1.20, 2.3.1.22
   stearoyl-CoA + diglyceride (1-18:1, 2-16:1) => CoA + triglyceride (1-18:1, 2-16:1, 3-18:0)  (lipid particle)
   Genes: DGA1 [YOR245C]

318. TAG lipase (1-18:1, 2-16:1, 3-18:0), lipid particle, EC 3.1.1.-, 3.1.1.3
   triglyceride (1-18:1, 2-16:1, 3-18:0) + H2O => H+ + stearate + diglyceride (1-18:1, 2-16:1)  (lipid particle)
   Genes: LDH1 [YBR204C] or TGL4 [YKR089C] or TGL3 [YMR313C] or TGL5 [YOR081C]

319. diacylglycerol acyltransferase (1-18:1, 2-16:1, 3-18:1), lipid particle, EC 2.3.1.20, 2.3.1.22
   oleoyl-CoA + diglyceride (1-18:1, 2-16:1) => CoA + triglyceride (1-18:1, 2-16:1, 3-18:1)  (lipid particle)
   Genes: DGA1 [YOR245C]

320. TAG lipase (1-18:1, 2-16:1, 3-18:1), lipid particle, EC 3.1.1.-, 3.1.1.3
   triglyceride (1-18:1, 2-16:1, 3-18:1) + H2O => H+ + oleate + diglyceride (1-18:1, 2-16:1)  (lipid particle)
   Genes: LDH1 [YBR204C] or TGL4 [YKR089C] or TGL3 [YMR313C] or TGL5 [YOR081C]

321. DAG lipase (1-18:1, 2-16:1), lipid particle, EC 3.1.1.3
   diglyceride (1-18:1, 2-16:1) + H2O => H+ + palmitoleate + 1-monoglyceride (18:1)  (lipid particle)
   Genes: TGL3 [YMR313C]

322. MAG lipase (1-18:1), lipid particle, EC 3.1.1.23
   H2O + 1-monoglyceride (18:1) => H+ + oleate + glycerol  (lipid particle)
   Genes: YJU3 [YKL094W]

323. diacylglycerol acyltransferase (1-18:1, 2-18:1, 3-16:0), lipid particle, EC 2.3.1.20, 2.3.1.22
   palmitoyl-CoA + diglyceride (1-18:1, 2-18:1) => CoA + triglyceride (1-18:1, 2-18:1, 3-16:0)  (lipid particle)
   Genes: DGA1 [YOR245C]

324. TAG lipase (1-18:1, 2-18:1, 3-16:0), lipid particle, EC 3.1.1.-, 3.1.1.3
   triglyceride (1-18:1, 2-18:1, 3-16:0) + H2O => H+ + palmitate + diglyceride (1-18:1, 2-18:1)  (lipid particle)
   Genes: LDH1 [YBR204C] or TGL4 [YKR089C] or TGL3 [YMR313C] or TGL5 [YOR081C]

325. diacylglycerol acyltransferase (1-18:1, 2-18:1, 3-16:1), lipid particle, EC 2.3.1.20, 2.3.1.22
   palmitoleoyl-CoA(4-) + diglyceride (1-18:1, 2-18:1) => CoA + triglyceride (1-18:1, 2-18:1, 3-16:1)  (lipid particle)
   Genes: DGA1 [YOR245C]

326. TAG lipase (1-18:1, 2-18:1, 3-16:1), lipid particle, EC 3.1.1.-, 3.1.1.3
   triglyceride (1-18:1, 2-18:1, 3-16:1) + H2O => H+ + palmitoleate + diglyceride (1-18:1, 2-18:1)  (lipid particle)
   Genes: LDH1 [YBR204C] or TGL4 [YKR089C] or TGL3 [YMR313C] or TGL5 [YOR081C]

327. diacylglycerol acyltransferase (1-18:1, 2-18:1, 3-18:0), lipid particle, EC 2.3.1.20, 2.3.1.22
   stearoyl-CoA + diglyceride (1-18:1, 2-18:1) => CoA + triglyceride (1-18:1, 2-18:1, 3-18:0)  (lipid particle)
   Genes: DGA1 [YOR245C]

328. TAG lipase (1-18:1, 2-18:1, 3-18:0), lipid particle, EC 3.1.1.-, 3.1.1.3
   triglyceride (1-18:1, 2-18:1, 3-18:0) + H2O => H+ + stearate + diglyceride (1-18:1, 2-18:1)  (lipid particle)
   Genes: LDH1 [YBR204C] or TGL4 [YKR089C] or TGL3 [YMR313C] or TGL5 [YOR081C]

329. diacylglycerol acyltransferase (1-18:1, 2-18:1, 3-18:1), lipid particle, EC 2.3.1.20, 2.3.1.22
   oleoyl-CoA + diglyceride (1-18:1, 2-18:1) => CoA + triglyceride (1-18:1, 2-18:1, 3-18:1)  (lipid particle)
   Genes: DGA1 [YOR245C]

330. TAG lipase (1-18:1, 2-18:1, 3-18:1), lipid particle, EC 3.1.1.-, 3.1.1.3
   triglyceride (1-18:1, 2-18:1, 3-18:1) + H2O => H+ + oleate + diglyceride (1-18:1, 2-18:1)  (lipid particle)
   Genes: LDH1 [YBR204C] or TGL4 [YKR089C] or TGL3 [YMR313C] or TGL5 [YOR081C]

331. DAG lipase (1-18:1, 2-18:1), lipid particle, EC 3.1.1.3
   diglyceride (1-18:1, 2-18:1) + H2O => H+ + oleate + 1-monoglyceride (18:1)  (lipid particle)
   Genes: TGL3 [YMR313C]